GDP-mannose biosynthesis in Minicystis rosea
Subsystem of Minicystis-rosea (paromita98/RECONSTRUCTION-OF-GENOME-SCALE-METABOLIC-MODEL), a genome-scale metabolic model of Minicystis rosea. It holds 8 reactions and 3 genes.

reaction | equation | compartment | EC | gene rule | PMID
D-glucose-6-phosphate aldose-ketose-isomerase | D-glucose-6-phosphate <=> D-fructose-6-phosphate | cytosol | 5.3.1.9 | NZ_CP016211_1_420588_422153 | -
D-mannose-6-phosphate aldose-ketose-isomerase | D-mannose-6-phosphate <=> D-fructose-6-phosphate | cytosol | 5.3.1.8 | NZ_CP016211_1_11258073_11256988 | -
beta-D-Glucose 6-phosphate ketol-isomerase | beta-D-Glucose 6-phosphate <=> D-fructose-6-phosphate | cytosol | 5.3.1.9 | NZ_CP016211_1_420588_422153 | -
D-Mannose 6-phosphate 1,6-phosphomutase | D-mannose-6-phosphate <=> D-Mannose1-phosphate | cytosol | 5.4.2.8, 2.7.5.7 | NZ_CP016211_1_10477504_10476206 | -
GTP:alpha-D-mannose-1-phosphate guanylyltransferase | GTP + D-Mannose1-phosphate => PPi + GDP-mannose | cytosol | 2.7.7.13 | NZ_CP016211_1_11258073_11256988 | -
alpha-D-Glucose 6-phosphate ketol-isomerase | D-glucose-6-phosphate <=> beta-D-Glucose 6-phosphate | cytosol | 5.3.1.9 | NZ_CP016211_1_420588_422153 | -
D-mannose-6-phosphate aldose-ketose-isomerase | D-mannose-6-phosphate <=> 6-O-phosphonato-beta-D-fructofuranose | cytosol | 5.3.1.8 | NZ_CP016211_1_11258073_11256988 | -
alpha-D-Glucose 6-phosphate ketol-isomerase | 6-O-phosphonato-alpha-D-glucopyranose <=> 6-O-phosphonato-beta-D-fructofuranose | cytosol | 5.3.1.9 | NZ_CP016211_1_420588_422153 | -